Reactions with no subsystem in Streptococcus sp 2 1 36FAA
Subsystem of AGORA2 Streptococcus sp 2 1 36FAA, a genome-scale metabolic model of Streptococcus sp 2 1 36FAA, version 2.01. It holds 2 reactions and 8 genes.

reaction | equation | compartment | EC | gene rule | PMID
ATP synthase (four protons for one ATP) | ADP [cytosol] + 4 H+ [extracellular space] + phosphate [cytosol] -> ATP [cytosol] + H2O [cytosol] + 3 H+ [cytosol] | several | 3.6.3.14 | 469609.3.peg.1500 and 469609.3.peg.1501 and 469609.3.peg.1502 and 469609.3.peg.1503 and 469609.3.peg.1504 and 469609.3.peg.1505 and 469609.3.peg.1506 and 469609.3.peg.1507 | -
biomass525 | 0.0078094 acyl carrier protein + 0.092476 Peptidoglycan polymer (n subunits) + 0.50006 L-alanine + 0.0078094 S-Adenosyl-L-methionine + 0.28827 L-arginine + 0.23468 L-asparagine + 0.23468 L-aspartate + 40.1701 ATP + 0.0078094 calcium(2+) + 0.0078094 Chloride + 0.0078094 CoA + 0.0078094 Co2+ + 0.12988 CTP + 0.0078094 Cu2+ + 0.08898 L-cysteine + 0.011747 dATP + 0.011747 dCTP + 0.011747 dGTP + DNA replication + 0.011747 dTTP + 0.0078094 FAD + 0.0078094 Fe2+ + 0.0078094 Fe3+ + 0.25601 L-glutamine + 0.25601 L-glutamate + 0.5958 Glycine + 0.001806 glycerol teichoic acid (n=45), linked, unsubstituted + 0.001806 glycerol teichoic acid (n=45), linked, D-ala substituted + 0.001806 glycerol teichoic acid (n=45), linked, glucose substituted + 0.2091 GTP + 34.7965 H2O + 0.092623 L-histidine + 0.28255 L-isoleucine + 0.0078094 potassium + 0.43866 L-leucine + 0.33355 L-lysine + 0.14934 L-methionine + 0.0078094 magnesium + 0.0078094 Mn2+ + 0.0078094 NAD+ + 0.0078094 NADP+ + 0.18056 L-phenylalanine + 0.21543 L-proline + Protein biosynthesis + 0.0078094 Pyridoxal 5-phosphate + 0.0078094 Riboflavin + RNA transcription + 0.2097 L-serine + 0.0078094 sulfate + 0.001885 minor teichoic acid (acetylgalactosamine glucose phosphate, n=30) + 0.24665 L-threonine + 0.055157 L-tryptophan + 0.13425 L-tyrosine + 0.092476 Undecaprenyl diphosphate + 0.14027 UTP + 0.4116 L-valine + 0.0078094 Zinc -> 0.092476 Peptidoglycan polymer (n-1 subunits) + 40 ADP + 0.0078094 apoprotein + Produced biomass + 40 H+ + 39.9922 phosphate + 0.6024 Diphosphate | cytosol | - | - | -